# Solute transport > carrier-mediated transport > MFS superfamily > small solute transporter (BT1)

Organism: Cucumis sativus
Source: MapMan bin assignment (MapMan store resource 536)

Genes assigned to this bin (6):
csav3_2g032520, csav3_2g032540, csav3_2g035940, csav3_3g011560, csav3_3g013160, csav3_7g022430

Identifier: 24.2.2.5
Parent bin: Solute transport > carrier-mediated transport > MFS superfamily
